Organism: Lentilactobacillus parabuchneri. Proteins placed by automatic annotation (unreviewed entries).

Sub-pathway: L-seryl-tRNA(Sec) from L-serine and tRNA(Sec)
Step 1 of 1: serine--tRNA ligase (EC 6.1.1.11). Genes: serS (FAM23169_01626, A0A1X1FDF3)
  tRNA(Ser) + L-serine + ATP = L-seryl-tRNA(Ser) + AMP + diphosphate + H(+) [RHEA:12292]
  tRNA(Sec) + L-serine + ATP = L-seryl-tRNA(Sec) + AMP + diphosphate + H(+) [RHEA:42580]

Pathway: selenocysteinyl-tRNA(Sec) biosynthesis (aminoacyl-trna biosynthesis) in Lentilactobacillus parabuchneri.
